Glycolysis / Gluconeogenesis in Alteribacillus bidgolensis P4B CCM 7963 CECT 7998 DSM 25260 IBRC M 10614 KCTC 13821
Subsystem of EMBL GEMs Alteribacillus bidgolensis P4B CCM 7963 CECT 7998 DSM 25260 IBRC M 10614 KCTC 13821, a genome-scale metabolic model of Alteribacillus bidgolensis P4B CCM 7963 CECT 7998 DSM 25260 IBRC M 10614 KCTC 13821. It holds 21 reactions and 32 genes.
The model file names no subsystems; reactions are grouped by the subsystem or pathway that their identifiers have in BiGG, VMH, KEGG or MetaCyc, so a group may be only a fragment of its pathway.

- Ethanol + NADP+ <-> Acetaldehyde + H+ + NADPH in the cytosol. Alcohol dehydrogenase (ethanol, NADP) (EC 1.1.1.1, 1.1.1.184, 1.1.1.2), encoded by WP_091583633.1.
- D-Glycerate 2-phosphate <-> H2O + Phosphoenolpyruvate in the cytosol. Enolase (EC 4.2.1.11), encoded by WP_091581112.1.
- ADP + H+ + Phosphoenolpyruvate -> ATP + Pyruvate in the cytosol. Pyruvate kinase (EC 2.7.1.40), encoded by WP_091581793.1.
- CoA + NAD+ + Pyruvate -> Acetyl-CoA + CO2 + NADH in the cytosol. Pyruvate dehydrogenase (EC 2.3.1.12), encoded by (WP_091582621.1 and WP_091582624.1 and WP_091582627.1) or (WP_091582621.1 and WP_091582624.1 and WP_091582627.1 and WP_091583188.1).
- ATP + H2O + Pyruvate -> AMP + 2 H+ + Phosphoenolpyruvate + Phosphate in the cytosol. Phosphoenolpyruvate synthase (EC 2.7.9.2), encoded by WP_091580182.1.
- NAD+ + Dihydrolipolprotein -> H+ + NADH + Lipoylprotein in the cytosol. Glycine-cleavage complex (EC 1.8.1.4), encoded by WP_091582627.1.
- D-Glycerate 2-phosphate <-> 3-Phospho-D-glycerate in the cytosol. Phosphoglycerate mutase (EC 5.4.2.12), encoded by WP_091585015.1 or WP_091586158.1.
- D-Fructose 1,6-bisphosphate <-> Dihydroxyacetone phosphate + Glyceraldehyde 3-phosphate in the cytosol. Fructose-bisphosphate aldolase (EC 4.1.2.13), encoded by WP_091581480.1 or WP_091585573.1 or WP_091586544.1.
- Dihydroxyacetone phosphate <-> Glyceraldehyde 3-phosphate in the cytosol. Triose-phosphate isomerase (EC 5.3.1.1), encoded by WP_091581107.1.
- Glyceraldehyde 3-phosphate + NAD+ + Phosphate <-> 3-Phospho-D-glyceroyl phosphate + H+ + NADH in the cytosol. Glyceraldehyde-3-phosphate dehydrogenase (EC 1.2.1.59), encoded by WP_091581102.1 or WP_091588246.1.
- 3-Phospho-D-glyceroyl phosphate + H+ + NADPH -> Glyceraldehyde 3-phosphate + NADP+ + Phosphate in the cytosol. Glyceraldehyde-3-phosphate dehydrogenase (NAD(P)+) (phosphorylating) (EC 1.2.1.59), encoded by WP_091581831.1.
- D-Fructose 1,6-bisphosphate + H2O -> D-Fructose 6-phosphate + Phosphate in the cytosol. Fructose-bisphosphatase (EC 3.1.3.11), encoded by WP_091586551.1 or WP_091588248.1.
- ATP + D-Fructose 6-phosphate -> ADP + D-Fructose 1,6-bisphosphate + H+ in the cytosol. Phosphofructokinase (EC 2.7.1.11), encoded by WP_091581790.1.
- D-Glucose 6-phosphate <-> D-Fructose 6-phosphate in the cytosol. Glucose-6-phosphate isomerase (EC 5.3.1.9), encoded by WP_091581460.1 or WP_091588118.1.
- D-Glucose 6-phosphate + H2O -> D-Glucose + Phosphate in the cytosol. Glucose-6-phosphate phosphatase (EC 3.1.3.9), encoded by WP_091587039.1.
- ATP + D-Glucose -> ADP + D-Glucose 6-phosphate + H+ in the cytosol. Hexokinase (D-glucose:ATP) (EC 2.7.1.2), encoded by WP_091583425.1 or WP_091587203.1 or WP_091588020.1.
- Glycogen -> Branching glycogen in the cytosol. 1,4-alpha-glucan branching enzyme (glycogen -> bglycogen) (EC 2.4.1.18), encoded by WP_091586882.1.
- Branching glycogen -> Glycogen in the cytosol. Glycogen debranching enzyme (bglycogen -> glycogen) (EC 2.4.1.18), no gene assigned.
- Glycogen + Phosphate -> D-Glucose 1-phosphate in the cytosol. Glycogen phosphorylase, encoded by WP_091586878.1 or WP_091586882.1.
- ATP + D-Glucose 1-phosphate + H+ -> ADPglucose + Diphosphate in the cytosol. Glucose-1-phosphate adenylyltransferase (EC 2.7.7.27), encoded by WP_091586880.1 or WP_091586881.1.
- ADPglucose -> ADP + Glycogen + H+ in the cytosol. Glycogen synthase (ADPGlc) (EC 2.4.1.21), encoded by WP_091579714.1 or WP_091586879.1.